Organism: Amycolatopsis vancoresmycina DSM 44592. Proteins placed by automatic annotation (unreviewed entries).

Member: glutamate--cysteine ligase (EC 6.3.2.2). Genes: egtA (H480_27706, R1HY12)
  L-cysteine + L-glutamate + ATP = gamma-L-glutamyl-L-cysteine + ADP + phosphate + H(+) [RHEA:13285]
Member: L-histidine N(alpha)-methyltransferase (EC 2.1.1.44). Genes: egtD (H480_27721, R1I426)
  L-histidine + 3 S-adenosyl-L-methionine = hercynine + 3 S-adenosyl-L-homocysteine + 3 H(+) [RHEA:38471]
Member: gamma-glutamyl hercynylcysteine S-oxide synthase (EC 1.14.99.50). Genes: egtB (H480_27711, R1G149)
  gamma-L-glutamyl-L-cysteine + hercynine + O2 = gamma-L-glutamyl-hercynylcysteine S-oxide + H2O [RHEA:42672]
Member: gamma-glutamyl hercynylcysteine S-oxide hydrolase (EC 3.5.1.118). Genes: egtC (H480_27716, R1G0Z6)
  gamma-L-glutamyl-hercynylcysteine S-oxide + H2O = S-(hercyn-2-yl)-L-cysteine S-oxide + L-glutamate [RHEA:42684]

Pathway: ergothioneine biosynthesis (amino-acid biosynthesis) in Amycolatopsis vancoresmycina DSM 44592.
